Peptidoglycan biosynthesis in Clostridium tepidiprofundi DSM 19306

Class: Cell wall biogenesis. Proteins placed by automatic annotation (unreviewed entries).

Member: D-alanine--D-alanine ligase (EC 6.3.2.4). Genes: vanB (CLTEP_26640, A0A151AS13), ddl (CLTEP_11000, A0A151B4X1)
  2 D-alanine + ATP = D-alanyl-D-alanine + ADP + phosphate + H(+) [RHEA:11224]
Member: UDP-N-acetylmuramate dehydrogenase (EC 1.3.1.98). Genes: murB (CLTEP_05700, A0A151B673)
  UDP-N-acetyl-alpha-D-muramate + NADP(+) = UDP-N-acetyl-3-O-(1-carboxyvinyl)-alpha-D-glucosamine + NADPH + H(+) [RHEA:12248]
Member: glutamate racemase (EC 5.1.1.3). Genes: yrpC (CLTEP_22430, A0A151AYG2)
  L-glutamate = D-glutamate [RHEA:12813]
Member: UDP-N-acetylmuramoyl-L-alanine--D-glutamate ligase (EC 6.3.2.9). Genes: murD (CLTEP_17220, A0A151B3M5)
  UDP-N-acetyl-alpha-D-muramoyl-L-alanine + D-glutamate + ATP = UDP-N-acetyl-alpha-D-muramoyl-L-alanyl-D-glutamate + ADP + phosphate + H(+) [RHEA:16429]
Member: UDP-N-acetylglucosamine 1-carboxyvinyltransferase (EC 2.5.1.7). Genes: murAB (CLTEP_12160, A0A151B4P4), murAA (CLTEP_10700, A0A151B4T9)
  phosphoenolpyruvate + UDP-N-acetyl-alpha-D-glucosamine = UDP-N-acetyl-3-O-(1-carboxyvinyl)-alpha-D-glucosamine + phosphate [RHEA:18681]
Member: UDP-N-acetylmuramate--L-alanine ligase (EC 6.3.2.8). Genes: murC_2 (CLTEP_16780, A0A151B358)
  UDP-N-acetyl-alpha-D-muramate + L-alanine + ATP = UDP-N-acetyl-alpha-D-muramoyl-L-alanine + ADP + phosphate + H(+) [RHEA:23372]
Member: UDP-N-acetylmuramoyl-L-alanyl-D-glutamate--2,6-diaminopimelate ligase (EC 6.3.2.13). Genes: murE (CLTEP_00450, A0A151B7D6)
  UDP-N-acetyl-alpha-D-muramoyl-L-alanyl-D-glutamate + meso-2,6-diaminopimelate + ATP = UDP-N-acetyl-alpha-D-muramoyl-L-alanyl-gamma-D-glutamyl-meso-2,6-diaminopimelate + ADP + phosphate + H(+) [RHEA:23676]
Member: peptidoglycan glycosyltransferase (EC 2.4.99.28). Genes: ponA (CLTEP_09130, A0A151B5L9)
  [GlcNAc-(1->4)-Mur2Ac(oyl-L-Ala-gamma-D-Glu-L-Lys-D-Ala-D-Ala)](n)-di-trans,octa-cis-undecaprenyl diphosphate + beta-D-GlcNAc-(1->4)-Mur2Ac(oyl-L-Ala-gamma-D-Glu-L-Lys-D-Ala-D-Ala)-di-trans,octa-cis-undecaprenyl diphosphate = [GlcNAc-(1->4)-Mur2Ac(oyl-L-Ala-gamma-D-Glu-L-Lys-D-Ala-D-Ala)](n+1)-di-trans,octa-cis-undecaprenyl diphosphate + di-trans,octa-cis-undecaprenyl diphosphate + H(+) [RHEA:23708]
Member: UDP-N-acetylmuramoyl-tripeptide--D-alanyl-D-alanine ligase (EC 6.3.2.10). Genes: murF (CLTEP_00460, A0A151B775)
  D-alanyl-D-alanine + UDP-N-acetyl-alpha-D-muramoyl-L-alanyl-gamma-D-glutamyl-meso-2,6-diaminopimelate + ATP = UDP-N-acetyl-alpha-D-muramoyl-L-alanyl-gamma-D-glutamyl-meso-2,6-diaminopimeloyl-D-alanyl-D-alanine + ADP + phosphate + H(+) [RHEA:28374]
Member: phospho-N-acetylmuramoyl-pentapeptide-transferase (EC 2.7.8.13). Genes: mraY_1 (CLTEP_00470, A0A151B6Y9)
  UDP-N-acetyl-alpha-D-muramoyl-L-alanyl-gamma-D-glutamyl-meso-2,6-diaminopimeloyl-D-alanyl-D-alanine + di-trans,octa-cis-undecaprenyl phosphate = di-trans,octa-cis-undecaprenyl diphospho-N-acetyl-alpha-D-muramoyl-L-alanyl-D-glutamyl-meso-2,6-diaminopimeloyl-D-alanyl-D-alanine + UMP [RHEA:28386]
Member: undecaprenyldiphospho-muramoylpentapeptide beta-N-acetylglucosaminyltransferase (EC 2.4.1.227). Genes: murG (CLTEP_12410, A0A151B4F9)
  di-trans,octa-cis-undecaprenyl diphospho-N-acetyl-alpha-D-muramoyl-L-alanyl-D-glutamyl-meso-2,6-diaminopimeloyl-D-alanyl-D-alanine + UDP-N-acetyl-alpha-D-glucosamine = di-trans,octa-cis-undecaprenyl diphospho-[N-acetyl-alpha-D-glucosaminyl-(1->4)]-N-acetyl-alpha-D-muramoyl-L-alanyl-D-glutamyl-meso-2,6-diaminopimeloyl-D-alanyl-D-alanine + UDP + H(+) [RHEA:31227]
Member: lipid II isoglutaminyl synthase (glutamine-hydrolyzing) (EC 6.3.5.13); glutaminase (EC 3.5.1.2). Genes: cobQ_2 (CLTEP_13360, A0A151B4A4)
  beta-D-GlcNAc-(1->4)-Mur2Ac(oyl-L-Ala-gamma-D-Glu-L-Lys-D-Ala-D-Ala)-di-trans,octa-cis-undecaprenyl diphosphate + L-glutamine + ATP + H2O = beta-D-GlcNAc-(1->4)-Mur2Ac(oyl-L-Ala-D-isoglutaminyl-L-Lys-D-Ala-D-Ala)-di-trans,octa-cis-undecaprenyl diphosphate + L-glutamate + ADP + phosphate + H(+) [RHEA:57928]
  L-glutamine + H2O = L-glutamate + NH4(+) [RHEA:15889]
Member: lipid II isoglutaminyl synthase (glutamine-hydrolyzing) (EC 6.3.5.13). Genes: murC_1 (CLTEP_13370, A0A151B4M1)
  beta-D-GlcNAc-(1->4)-Mur2Ac(oyl-L-Ala-gamma-D-Glu-L-Lys-D-Ala-D-Ala)-di-trans,octa-cis-undecaprenyl diphosphate + L-glutamine + ATP + H2O = beta-D-GlcNAc-(1->4)-Mur2Ac(oyl-L-Ala-D-isoglutaminyl-L-Lys-D-Ala-D-Ala)-di-trans,octa-cis-undecaprenyl diphosphate + L-glutamate + ADP + phosphate + H(+) [RHEA:57928]
  beta-D-GlcNAc-(1->4)-Mur2Ac(oyl-L-Ala-gamma-D-Glu-L-Lys-D-Ala-D-Ala)-di-trans,octa-cis-undecaprenyl diphosphate + ATP = beta-D-GlcNAc-(1->4)-Mur2Ac(oyl-L-Ala-gamma-D-O-P-Glu-L-Lys-D-Ala-D-Ala)-di-trans,octa-cis-undecaprenyl diphosphate + ADP [RHEA:59488]
  beta-D-GlcNAc-(1->4)-Mur2Ac(oyl-L-Ala-gamma-D-O-P-Glu-L-Lys-D-Ala-D-Ala)-di-trans,octa-cis-undecaprenyl diphosphate + NH4(+) = beta-D-GlcNAc-(1->4)-Mur2Ac(oyl-L-Ala-D-isoglutaminyl-L-Lys-D-Ala-D-Ala)-di-trans,octa-cis-undecaprenyl diphosphate + phosphate + H(+) [RHEA:57932]
Other members. Genes: ykuD_2 (CLTEP_23610, A0A151AVB0), murJ (CLTEP_09550, A0A151B5F4), ykuD_1 (CLTEP_05280, A0A151B6R8), dacF_1 (CLTEP_01050, A0A151B7K1), dacB_1 (CLTEP_01100, A0A151B7U4)
